1-deoxy-D-xylulose 5-phosphate biosynthesis in Palleronia aestuarii

Class: Metabolic intermediate biosynthesis. Proteins placed by automatic annotation (unreviewed entries).

Sub-pathway: 1-deoxy-D-xylulose 5-phosphate from D-glyceraldehyde 3-phosphate and pyruvate
Step 1 of 1: 1-deoxy-D-xylulose-5-phosphate synthase (EC 2.2.1.7). Genes: dxs (LX81_03801, A0A2W7NKK7)
  D-glyceraldehyde 3-phosphate + pyruvate + H(+) = 1-deoxy-D-xylulose 5-phosphate + CO2 [RHEA:12605]
